Organism: Amycolatopsis marina. Proteins placed by automatic annotation (unreviewed entries).

Sub-pathway: 2-oxobutanoate from L-threonine
Step 1 of 1: threonine ammonia-lyase (EC 4.3.1.19). Genes: ilvA (SAMN05216266_113147, A0A1I1BI72), SAMN05216266_12477 (A0A1I1CB93)
  L-threonine = 2-oxobutanoate + NH4(+) [RHEA:22108]

Sub-pathway: 2-oxobutanoate from pyruvate
Step 1 of 3: (R)-citramalate synthase (EC 2.3.3.21). Genes: SAMN05216266_10562 (A0A1I0YH15)
  pyruvate + acetyl-CoA + H2O = (3R)-citramalate + CoA + H(+) [RHEA:19045]

Sub-pathway: L-isoleucine from 2-oxobutanoate
Step 1 of 4: acetolactate synthase (EC 2.2.1.6). Genes: SAMN05216266_10569 (A0A1I0YGK1), SAMN05216266_10570 (A0A1I0YJA9)
  2 pyruvate + H(+) = (2S)-2-acetolactate + CO2 [RHEA:25249]
Step 2 of 4: ketol-acid reductoisomerase (NADP(+)) (EC 1.1.1.86); ketol-acid reductoisomerase [NAD(P)(+)] (EC 1.1.1.383). Genes: ilvC (SAMN05216266_10568, A0A1I0YJ72)
  (2R)-2,3-dihydroxy-3-methylbutanoate + NADP(+) = (2S)-2-acetolactate + NADPH + H(+) [RHEA:22068]
  (2R,3R)-2,3-dihydroxy-3-methylpentanoate + NADP(+) = (S)-2-ethyl-2-hydroxy-3-oxobutanoate + NADPH + H(+) [RHEA:13493]
Step 3 of 4: dihydroxy-acid dehydratase (EC 4.2.1.9). Genes: ilvD (SAMN05216266_102279, A0A1I0WYL5), ilvD (SAMN05216266_13416, A0A1I1CL75)
  (2R)-2,3-dihydroxy-3-methylbutanoate = 3-methyl-2-oxobutanoate + H2O [RHEA:24809]
  (2R,3R)-2,3-dihydroxy-3-methylpentanoate = (S)-3-methyl-2-oxopentanoate + H2O [RHEA:27694]
Step 3 of 4: dihydroxy-acid dehydratase (EC 4.2.1.9). Genes: ilvD (SAMN05216266_10572, A0A1I0YIL9)
  (2R,3R)-2,3-dihydroxy-3-methylpentanoate = (S)-3-methyl-2-oxopentanoate + H2O [RHEA:27694]
  (2R)-2,3-dihydroxy-3-methylbutanoate = 3-methyl-2-oxobutanoate + H2O [RHEA:24809]
Step 4 of 4: branched-chain-amino-acid transaminase (EC 2.6.1.42). Genes: SAMN05216266_10948 (A0A1I1AFI1)
  L-valine + 2-oxoglutarate = 3-methyl-2-oxobutanoate + L-glutamate [RHEA:24813]
  L-leucine + 2-oxoglutarate = 4-methyl-2-oxopentanoate + L-glutamate [RHEA:18321]
  L-isoleucine + 2-oxoglutarate = (S)-3-methyl-2-oxopentanoate + L-glutamate [RHEA:24801]

Pathway: L-isoleucine biosynthesis (amino-acid biosynthesis) in Amycolatopsis marina.
